# Transcription factor p65 (Rela, UniProt Q62025)

Organism: Mus musculus

## Reactions it takes part in
RELA,NFKB1 Complex => Nuclear factor NF-kappa-B p105 subunit + Transcription factor p65

## Regulation
Transcription factor p65 activates (+) CAMK,TNF, TNFAIP3, IL1A Complex
Transcription factor p65 activates (+) NF-kappa-B inhibitor alpha

## Function
NF-kappa-B is a pleiotropic transcription factor present in almost all cell types and is the endpoint of a series of signal transduction events that are initiated by a vast array of stimuli related to many biological processes such as inflammation, immunity, differentiation, cell growth, tumorigenesis and apoptosis. NF-kappa-B is a homo- or heterodimeric complex formed by the Rel-like domain-containing proteins RELA/p65, RELB, NFKB1/p105, NFKB1/p50, REL and NFKB2/p52 and the heterodimeric p65-p50 complex appears to be most abundant one. The dimers bind at kappa-B sites in the DNA of their target genes and the individual dimers have distinct preferences for different kappa-B sites that they can bind with distinguishable affinity and specificity. Different dimer combinations act as transcriptional activators or repressors, respectively. NF-kappa-B is controlled by various mechanisms of post-translational modification and subcellular compartmentalization as well as by interactions with other cofactors or corepressors. NF-kappa-B complexes are held in the cytoplasm in an inactive state complexed with members of the NF-kappa-B inhibitor (I-kappa-B) family. In a conventional activation pathway, I-kappa-B is phosphorylated by I-kappa-B kinases (IKKs) in response to different activators, subsequently degraded thus liberating the active NF-kappa-B complex which translocates to the nucleus. NF-kappa-B heterodimeric p65-p50 and p65-c-Rel complexes are transcriptional activators. The NF-kappa-B p65-p65 complex appears to be involved in invasin-mediated activation of IL-8 expression (By similarity). The inhibitory effect of I-kappa-B upon NF-kappa-B the cytoplasm is exerted primarily through the interaction with p65. p65 shows a weak DNA-binding site which could contribute directly to DNA binding in the NF-kappa-B complex. Associates with chromatin at the NF-kappa-B promoter region via association with DDX1. Essential for cytokine gene expression in T-cells (By similarity).